UMP biosynthesis via de novo pathway in Mycolicibacterium obuense

Class: Pyrimidine metabolism. Proteins placed by automatic annotation (unreviewed entries).

Sub-pathway: (S)-dihydroorotate from bicarbonate
Step 1 of 3: carbamoyl-phosphate synthase (glutamine-hydrolyzing) (EC 6.3.5.5); glutaminase (EC 3.5.1.2). Genes: carA (WN67_24990, A0A0M2JXC3)
  hydrogencarbonate + L-glutamine + 2 ATP + H2O = carbamoyl phosphate + L-glutamate + 2 ADP + phosphate + 2 H(+) [RHEA:18633]
  L-glutamine + H2O = L-glutamate + NH4(+) [RHEA:15889]
Step 1 of 3: carbamoyl-phosphate synthase (glutamine-hydrolyzing) (EC 6.3.5.5); carbamoyl-phosphate synthase (ammonia) (EC 6.3.4.16). Genes: carB (WN67_24985, A0A0M2JQN4)
  hydrogencarbonate + L-glutamine + 2 ATP + H2O = carbamoyl phosphate + L-glutamate + 2 ADP + phosphate + 2 H(+) [RHEA:18633]
  hydrogencarbonate + NH4(+) + 2 ATP = carbamoyl phosphate + 2 ADP + phosphate + 2 H(+) [RHEA:18029]
Step 2 of 3: aspartate carbamoyltransferase (EC 2.1.3.2). Genes: pyrB (WN67_25005, A0A0J6WCB7)
  carbamoyl phosphate + L-aspartate = N-carbamoyl-L-aspartate + phosphate + H(+) [RHEA:20013]
Step 3 of 3: dihydroorotase (EC 3.5.2.3). Genes: pyrC (WN67_25000, A0A0M2JWH9)
  (S)-dihydroorotate + H2O = N-carbamoyl-L-aspartate + H(+) [RHEA:24296]

Sub-pathway: orotate from (S)-dihydroorotate (quinone route)
Step 1 of 1: dihydroorotate dehydrogenase (quinone) (EC 1.3.5.2). Genes: pyrD (WN67_12070, A0A0M2K490)
  (S)-dihydroorotate + a quinone = orotate + a quinol [RHEA:30187]

Sub-pathway: UMP from orotate
Step 1 of 2: orotate phosphoribosyltransferase (EC 2.4.2.10). Genes: pyrE (WN67_28325, A0A0J6W3R1)
  orotidine 5'-phosphate + diphosphate = orotate + 5-phospho-alpha-D-ribose 1-diphosphate [RHEA:10380]
Step 2 of 2: orotidine-5'-phosphate decarboxylase (EC 4.1.1.23). Genes: pyrF (WN67_24980, A0A0M2JRQ8)
  orotidine 5'-phosphate + H(+) = UMP + CO2 [RHEA:11596]
